Organism: Homo sapiens
Evidence: text mining, prediction, high-throughput screens or automatic expansion of pathway diagrams; not curated as such by hand

Text-mined or predicted regulation:
SP3 (Transcription factor Sp3) induces transcription of [this gene product] [ExTRI; PMID 23326307]
Transcription factors without a cited paper, each regulates transcription of [this gene product]: CEBPA, CTCF, E2F1, EGR1, GATA2, GATA3, HNF4A, MITF, STAT1, TP53 [PAZAR, DoRothEA confidence D]; TAL1 [ARACNe-GTEx, PAZAR, DoRothEA confidence D]

Target: AFAP1L1
Identifier: Q8TED9
Protein name: Actin filament-associated protein 1-like 1